Organism: Homo sapiens
Evidence: text mining, prediction, high-throughput screens or automatic expansion of pathway diagrams; not curated as such by hand

Text-mined or predicted regulation:
1. Transcription factors without a cited paper, each regulates transcription of [this gene product]: AR, ARNT, BMAL1, CLOCK, HIF1A, HOXB13, NANOG, NFKB1, NME2, POU5F1, RELB, SATB1, SOX10, SPIB, TERF1, TERF2, TP63, XBP1, ZNF750, ZNF92 [ReMap, DoRothEA confidence D]; CTCF, FOS, SOX2 [PAZAR, ReMap, DoRothEA confidence B]; EGR1, ESR1, FOXA1, GATA2, HNF4A, MITF, RUNX1, TAL1, TP53 [PAZAR, DoRothEA confidence D]; NFKB2 [HOCOMOCO, ReMap, DoRothEA confidence C]; STAT1 [HOCOMOCO, PAZAR, DoRothEA confidence C]; TP73 [ARACNe-GTEx, ReMap, DoRothEA confidence C]

Intercellular roles and location: cell surface, intracellular, receptor, transmembrane, transporter

Target: ABCA13
Identifier: Q86UQ4
Protein name: ATP-binding cassette sub-family A member 13